Phosphatidylglycerol biosynthesis in Pseudomassariella vexata

Class: Phospholipid metabolism. Proteins placed by automatic annotation (unreviewed entries).

Sub-pathway: phosphatidylglycerol from CDP-diacylglycerol
Step 1 of 2: CDP-diacylglycerol--glycerol-3-phosphate 1-phosphatidyltransferase (EC 2.7.8.5). Genes: BCR38DRAFT_405084 (A0A1Y2ELB8)
  a CDP-1,2-diacyl-sn-glycerol + sn-glycerol 3-phosphate = a 1,2-diacyl-sn-glycero-3-phospho-(1'-sn-glycero-3'-phosphate) + CMP + H(+) [RHEA:12593]
